N-acetylneuraminate degradation in Enterococcus florum

Class: Amino-sugar metabolism. Proteins placed by automatic annotation (unreviewed entries).

Sub-pathway: D-fructose 6-phosphate from N-acetylneuraminate
Step 3 of 5: N-acylglucosamine-6-phosphate 2-epimerase (EC 5.1.3.9). Genes: nanE_1 (NRIC_11180, A0A4P5P5T8), nanE_2 (NRIC_22580, A0A4P5P8M3), nanE_3 (NRIC_35450, A0A4P5PFV1)
  an N-acyl-D-glucosamine 6-phosphate = an N-acyl-D-mannosamine 6-phosphate [RHEA:23932]
Step 5 of 5: glucosamine-6-phosphate deaminase (EC 3.5.99.6). Genes: nagB (NRIC_30490, A0A4P5PFV7)
  alpha-D-glucosamine 6-phosphate + H2O = beta-D-fructose 6-phosphate + NH4(+) [RHEA:12172]
